# DNA replication - Emticicia oligotrophica
KEGG pathway eol03030
Organism: Emticicia oligotrophica (Prokaryotes > Bacteria > Bacteroidota > Emticicia)
Genes are placed on KEGG's reference pathway by orthology. The organism may not use every step.
Only part of this genome's gene assignments is listed here.
Class: Genetic Information Processing > Replication and repair

A complex network of interacting proteins and enzymes is required for DNA replication. Generally, DNA replication follows a multistep enzymatic pathway. At the DNA replication fork, a DNA helicase (DnaB or MCM complex) precedes the DNA synthetic machinery and unwinds the duplex parental DNA in cooperation with the SSB or RPA. On the leading strand, replication occurs continuously in a 5 to 3 direction, whereas on the lagging strand, DNA replication occurs discontinuously by synthesis and joining of short Okazaki fragments. In prokaryotes, the leading strand replication apparatus consists of a DNA polymerase (pol III core), a sliding clamp (beta), and a clamp loader (gamma delta complex). The DNA primase (DnaG) is needed to form RNA primers. Normally, during replication of the lagging-strand DNA template, an RNA primer is removed either by an RNase H or by the 5 to 3 exonuclease activity of DNA pol I, and the DNA ligase joins the Okazaki fragments. In eukaryotes, three DNA polymerases (alpha, delta, and epsilon) have been identified. DNA primase forms a permanent complex with DNA polymerase alpha. PCNA and RFC function as a clamp and a clamp loader. FEN 1 and RNase H1 remove the RNA from the Okazaki fragments and DNA ligase I joins the DNA.

Genes:
Emtol_0560: DNA ligase [K01972; EC 6.5.1.2]
Emtol_4172: replicative DNA helicase [K02314; EC 5.6.2.3]
Emtol_1058: DNA primase [K02316; EC 2.7.7.101]
Emtol_3662: zinc finger, CHC2-family protein [K02316; EC 2.7.7.101]
Emtol_4100: DNA polymerase I [K02335; EC 2.7.7.7]
Emtol_0208: DNA polymerase III, alpha subunit [K02337; EC 2.7.7.7]
Emtol_4059: DNA polymerase III, alpha subunit [K02337; EC 2.7.7.7]
Emtol_1510: DNA polymerase III, beta subunit [K02338; EC 2.7.7.7]
Emtol_4178: DNA polymerase III, delta subunit [K02340; EC 2.7.7.7]
Emtol_1506: DNA polymerase III gamma/tau subunits-like protein [K02341; EC 2.7.7.7]
Emtol_1330: Exonuclease RNase T and DNA polymerase III [K02342; EC 2.7.7.7]
Emtol_1479: Exonuclease RNase T and DNA polymerase III [K02342; EC 2.7.7.7]
Emtol_2944: DNA polymerase III, subunits gamma and tau [K02343; EC 2.7.7.7]
Emtol_2688: ribonuclease H-related protein [K03469; EC 3.1.26.4]
Emtol_1750: ribonuclease HII/HIII [K03470; EC 3.1.26.4]
